EMBL GEMs Thioploca ingrica: Cofactor and Prosthetic Group Biosynthesis
Organism: Thioploca ingrica
133 reactions and 115 genes.
The model file names no subsystems; reactions are grouped by the subsystem or pathway that their identifiers have in BiGG, VMH, KEGG or MetaCyc, so a group may be only a fragment of its pathway.

1. 4-amino-4-deoxychorismate synthase (ADCS), EC 2.6.1.85
   Chorismate + L-Glutamine => 4-amino-4-deoxychorismate + L-Glutamate  (cytosol)
   Genes: WP_045475613.1 or (WP_045475613.1 and WP_045479626.1)

2. 4-aminobenzoate synthase (ADCL), EC 4.1.3.38
   4-amino-4-deoxychorismate => 4-Aminobenzoate + H+ + Pyruvate  (cytosol)
   Genes: WP_045475611.1 or WP_045475613.1 or WP_045477604.1

3. Dihydropteroate synthase (DHPS2), EC 2.5.1.15
   4-Aminobenzoate + 6-hydroxymethyl-dihydropterin pyrophosphate => Dihydropteroate + Diphosphate  (cytosol)
   Genes: WP_083942729.1

4. Dihydrofolate synthase (DHFS), EC 6.3.2.17
   ATP + Dihydropteroate + L-Glutamate => ADP + 7,8-Dihydrofolate + H+ + Phosphate  (cytosol)
   Genes: WP_045472661.1

5. Dihydrofolate reductase (DHFR), EC 1.5.1.3
   7,8-Dihydrofolate + H+ + NADPH <=> NADP+ + 5,6,7,8-Tetrahydrofolate  (cytosol)
   Genes: WP_045476160.1 or WP_045477508.1

6. 1-deoxy-D-xylulose 5-phosphate synthase (DXPS), EC 2.2.1.7
   Glyceraldehyde 3-phosphate + H+ + Pyruvate => CO2 + 1-deoxy-D-xylulose 5-phosphate  (cytosol)
   Genes: WP_045474214.1

7. 1-deoxy-D-xylulose reductoisomerase (DXPRIi), EC 1.1.1.267
   1-deoxy-D-xylulose 5-phosphate + H+ + NADPH => 2-C-methyl-D-erythritol 4-phosphate + NADP+  (cytosol)
   Genes: WP_045474682.1

8. 2-C-methyl-D-erythritol 4-phosphate cytidylyltransferase (MEPCT), EC 2.7.7.60
   2-C-methyl-D-erythritol 4-phosphate + CTP + H+ => 4-(cytidine 5'-diphospho)-2-C-methyl-D-erythritol + Diphosphate  (cytosol)
   Genes: WP_045472097.1

9. 4-(cytidine 5'-diphospho)-2-C-methyl-D-erythritol kinase (CDPMEK), EC 2.7.1.148
   4-(cytidine 5'-diphospho)-2-C-methyl-D-erythritol + ATP => 2-phospho-4-(cytidine 5'-diphospho)-2-C-methyl-D-erythritol + ADP + H+  (cytosol)
   Genes: WP_045475654.1

10. 2-C-methyl-D-erythritol 2,4-cyclodiphosphate synthase (MECDPS), EC 4.6.1.12
   2-phospho-4-(cytidine 5'-diphospho)-2-C-methyl-D-erythritol => 2-C-methyl-D-erythritol 2,4-cyclodiphosphate + CMP  (cytosol)
   Genes: WP_045472093.1

11. 2C-methyl-D-erythritol 2,4 cyclodiphosphate dehydratase (MECDPDH2)
   2-C-methyl-D-erythritol 2,4-cyclodiphosphate + NADH => 1-hydroxy-2-methyl-2-(E)-butenyl 4-diphosphate + H2O + NAD+  (cytosol)
   Genes: WP_045474108.1

12. 1-hydroxy-2-methyl-2-(E)-butenyl 4-diphosphate reductase (dmpp) (DMPPS), EC 1.17.1.2
   H+ + 1-hydroxy-2-methyl-2-(E)-butenyl 4-diphosphate + NADH => Dimethylallyl diphosphate + H2O + NAD+  (cytosol)
   Genes: WP_045471398.1 or WP_045477576.1

13. Dimethylallyltranstransferase (DMATT), EC 2.5.1.1
   Dimethylallyl diphosphate + Isopentenyl diphosphate => Geranyl diphosphate + Diphosphate  (cytosol)
   Genes: WP_045474060.1

14. Geranyltranstransferase (GRTT), EC 2.5.1.10
   Geranyl diphosphate + Isopentenyl diphosphate => Farnesyl diphosphate + Diphosphate  (cytosol)
   Genes: WP_045474060.1

15. Octaprenyl pyrophosphate synthase (OCTDPS), EC 2.5.1.90
   Farnesyl diphosphate + 5 Isopentenyl diphosphate => All-trans-Octaprenyl diphosphate + 5 Diphosphate  (cytosol)
   Genes: WP_045480451.1

16. 1,4-dihydroxy-2-naphthoate octaprenyltransferase (DHNAOT)
   1,4-Dihydroxy-2-naphthoate + All-trans-Octaprenyl diphosphate => 2-Demethylmenaquinone 8 + CO2 + H+ + Diphosphate  (cytosol)
   Genes: WP_052491842.1

17. S-adenosylmethione:2-demethylmenaquinone methyltransferase (AMMQT8_2)
   2-Demethylmenaquinone 8 + S-Adenosyl-L-methionine => S-Adenosyl-L-homocysteine + H+ + Menaquinone 8  (cytosol)
   Genes: WP_045473328.1 or WP_045474432.1

18. L-aspartate oxidase (ASPO4)
   L-Aspartate + Menaquinone 8 => H+ + Iminoaspartate + Menaquinol 8  (cytosol)
   Genes: WP_045475926.1

19. Quinolinate synthase (QULNS), EC 2.5.1.72
   Dihydroxyacetone phosphate + Iminoaspartate => 2 H2O + Phosphate + Quinolinate  (cytosol)
   Genes: WP_045478994.1

20. Nicotinate-nucleotide diphosphorylase (carboxylating) (NNDPR), EC 2.4.2.19
   2 H+ + 5-Phospho-alpha-D-ribose 1-diphosphate + Quinolinate => CO2 + Nicotinate D-ribonucleotide + Diphosphate  (cytosol)
   Genes: WP_045475761.1

21. 1,4-dihydroxy-2-naphthoate octaprenyltransferase (DHNAOT4), EC 2.5.1.74
   1,4-Dihydroxy-2-naphthoate + H+ + All-trans-Octaprenyl diphosphate => 2-Demethylmenaquinol 8 + CO2 + Diphosphate  (cytosol)
   Genes: WP_052491842.1

22. S-adenosylmethione:2-demthylmenaquinole methyltransferase (menaquinone 8) (AMMQLT8), EC 2.1.1.163
   2-Demethylmenaquinol 8 + S-Adenosyl-L-methionine => S-Adenosyl-L-homocysteine + H+ + Menaquinol 8  (cytosol)
   Genes: WP_045474432.1 or WP_045475057.1

23. Hydroxybenzoate octaprenyltransferase (HBZOPT), EC 2.5.1.39
   4-Hydroxybenzoate + All-trans-Octaprenyl diphosphate => 3-Octaprenyl-4-hydroxybenzoate + Diphosphate  (cytosol)
   Genes: WP_045477603.1

24. Octaprenyl-hydroxybenzoate decarboxylase (OPHBDC), EC 4.1.1.98
   3-Octaprenyl-4-hydroxybenzoate + H+ => 2-Octaprenylphenol + CO2  (cytosol)
   Genes: WP_045475736.1

25. 2-Octaprenylphenol hydroxylase (OPHHX)
   2-Octaprenylphenol + 0.5 O2 => 2-Octaprenyl-6-hydroxyphenol  (cytosol)
   Genes: WP_045474428.1

26. Undecaprenyl diphosphate synthase (UDCPDPS), EC 2.5.1, 2.5.1.31, 2.5.1.
   Farnesyl diphosphate + 8 Isopentenyl diphosphate => 8 Diphosphate + Undecaprenyl diphosphate  (cytosol)
   Genes: WP_045474686.1

27. 1-hydroxy-2-methyl-2-(E)-butenyl 4-diphosphate reductase (ipdp) (IPDPS), EC 1.17.1.2
   H+ + 1-hydroxy-2-methyl-2-(E)-butenyl 4-diphosphate + NADH => H2O + Isopentenyl diphosphate + NAD+  (cytosol)
   Genes: WP_045471398.1 or WP_045477576.1

28. Pyridoxine 5'-phosphate synthase (PDX5PS)
   1-deoxy-D-xylulose 5-phosphate + NAD+ + O-Phospho-4-hydroxy-L-threonine => CO2 + H+ + 2 H2O + NADH + Pyridoxine 5'-phosphate + Phosphate  (cytosol)
   Genes: WP_045473123.1 or (WP_045472789.1 and WP_045475064.1)

29. Pyridoxine 5'-phosphate oxidase (PDX5POi), EC 1.4.3.5
   O2 + Pyridoxine 5'-phosphate => Hydrogen peroxide + Pyridoxal 5'-phosphate  (cytosol)
   Genes: WP_045477708.1

30. D-alanine transaminase (ALATA_D2)
   D-Alanine + Pyridoxal 5'-phosphate => Pyridoxamine 5'-phosphate + Pyruvate  (cytosol)
   Genes: WP_045472664.1

31. Pyridoxamine 5'-phosphate oxidase (PYAM5PO), EC 1.4.3.5
   H2O + O2 + Pyridoxamine 5'-phosphate => Hydrogen peroxide + Ammonium + Pyridoxal 5'-phosphate  (cytosol)
   Genes: WP_045477708.1

32. Alanine transaminase (ALATA_L2)
   L-Alanine + Pyridoxal 5'-phosphate => Pyridoxamine 5'-phosphate + Pyruvate  (cytosol)
   Genes: WP_045472664.1

33. Thiazole phosphate synthesis (THZPSN)
   ATP + L-Cysteine + 1-deoxy-D-xylulose 5-phosphate + L-Tyrosine => 4-Methyl-5-(2-phosphoethyl)-thiazole + L-Alanine + AMP + CO2 + H+ + H2O + Diphosphate + 4-Hydroxy-benzyl alcohol  (cytosol)
   Genes: WP_045473723.1 or WP_045474159.1

34. Thiamine-phosphate diphosphorylase (TMPPP), EC 2.5.1.3
   2-Methyl-4-amino-5-hydroxymethylpyrimidine diphosphate + 4-Methyl-5-(2-phosphoethyl)-thiazole + H+ => Diphosphate + Thiamin monophosphate  (cytosol)
   Genes: WP_045475734.1

35. Thiamine-phosphate kinase (TMPK), EC 2.7.4.16
   ATP + Thiamin monophosphate => ADP + Thiamine diphosphate  (cytosol)
   Genes: WP_045474159.1

36. Thiamin pyrophosphatase (TDP), EC 3.6.1.15
   H2O + Thiamine diphosphate => H+ + Phosphate + Thiamin monophosphate  (cytosol)
   Genes: WP_045476192.1

37. Thiazole phosphate synthesis (THZPSN3)
   ATP + Dehydroglycine + 1-deoxy-D-xylulose 5-phosphate + H+ + IscS with bound sulfur + NADPH => 4-Methyl-5-(2-phosphoethyl)-thiazole + AMP + CO2 + 2 H2O + IscS sulfur acceptor protein + NADP+ + Diphosphate  (cytosol)

38. ISC Cysteine desulfuration (ICYSDS)
   L-Cysteine + IscS sulfur acceptor protein => L-Alanine + IscS with bound sulfur  (cytosol)
   Genes: WP_045476104.1

39. ISC [2Fe-2S] regeneration (I2FE2SR)
   [2Fe-1S] desulfurated iron-sulfur cluster + IscS with bound sulfur + IscU scaffold protein => 4 H+ + IscS sulfur acceptor protein + IscU with bound [2Fe-2S] cluster  (cytosol)
   Genes: WP_045476103.1 and WP_045476104.1

40. ISC [2Fe-2S] Synthesis II (I2FE2SS2)
   FADH2 + 2 Fe2+ + 2 IscS with bound sulfur + IscU with bound [2Fe-2S] cluster => FAD + 6 H+ + 2 IscS sulfur acceptor protein + IscU with two bound [2Fe-2S] clusters  (cytosol)

41. ISC [4Fe-4S] Reduction (I4FE4SR)
   FADH2 + 2 H+ + IscU with two bound [2Fe-2S] clusters => FAD + IscU with bound [4Fe-4S] cluster  (cytosol)
   Genes: WP_045476103.1

42. ISC [4Fe-4S] Transfer (I4FE4ST)
   4 H+ + IscU with bound [4Fe-4S] cluster => [4Fe-4S] iron-sulfur cluster + IscU scaffold protein  (cytosol)
   Genes: WP_045476097.1 and WP_045476103.1

43. Lipoate synthase (LIPOS)
   [4Fe-4S] iron-sulfur cluster + 2 S-Adenosyl-L-methionine + H+ + NAD+ + Octanoate (protein bound) => [2Fe-2S] iron-sulfur cluster + 2 5'-Deoxyadenosine + 2 Fe2+ + Lipoate (protein bound) + 2 L-Methionine + NADH  (cytosol)
   Genes: WP_045474229.1

44. Biotin synthase (BTS5)
   [2Fe-2S] iron-sulfur cluster + S-Adenosyl-L-methionine + Dethiobiotin => [2Fe-1S] desulfurated iron-sulfur cluster + Biotin + 5'-Deoxyadenosine + H+ + L-Methionine  (cytosol)
   Genes: WP_045473408.1

45. Biotin synthase (BTS3r), EC 2.8.1.6
   Dethiobiotin + 2 Sulfur <=> Biotin + Hydrogen sulfide  (cytosol)

46. 5'-deoxyadenosine nuclosidase (5DOAN)
   5'-Deoxyadenosine + H2O => 5'-deoxyribose + Adenine  (cytosol)

47. Ferrochelatase (FCLT), EC 4.99.1.1
   Fe2+ + Protoporphyrin => 2 H+ + Protoheme  (cytosol)
   Genes: WP_045480569.1

48. Sirohydrochlorin ferrochelatase (SHCHF), EC 4.99.1.4
   Fe2+ + Sirohydrochlorin => 3 H+ + Siroheme  (cytosol)
   Genes: WP_045473496.1

49. ISC [2Fe-2S] Transfer (I2FE2ST)
   4 H+ + IscU with bound [2Fe-2S] cluster => [2Fe-2S] iron-sulfur cluster + IscU scaffold protein  (cytosol)
   Genes: WP_045476097.1 and WP_045476103.1

50. MoaD sulfuration (nadh, assumed) (MOADSUx)
   IscS with bound sulfur + MoaD Protein with bound AMP + NADH => AMP + IscS sulfur acceptor protein + MoaD Protein with thiocarboxylate + NAD+  (cytosol)
   Genes: WP_045474697.1 and WP_045476104.1

51. Molybdopterin synthase (MPTS)
   Cyclic pyranopterin monophosphate + Cu2+ + 2 MoaD Protein with thiocarboxylate => 5 H+ + 2 MoaD Protein with carboxylate + Molybdopterin  (cytosol)
   Genes: WP_045474697.1 and WP_045474699.1

52. Molybdopterin synthase sulfurylase (MPTSS)
   ATP + H+ + MoaD Protein with carboxylate => MoaD Protein with bound AMP + Diphosphate  (cytosol)
   Genes: WP_045474706.1

53. Molybdopterin adenylyltransferase (MPTAT), EC 2.7.7.75
   ATP + H+ + Molybdopterin => Adenylated molybdopterin + Diphosphate  (cytosol)
   Genes: WP_045473959.1

54. Bis-molybdenum cofactor synthase (BMOCOS)
   Molybdenum cofactor + Adenylated molybdopterin => AMP + Bis-molybdenum cofactor + Cu2+  (cytosol)
   Genes: WP_045476198.1

55. Bis-molybdopterin guanine dinucleotide synthase (single GDP) (BMOGDS1)
   Bis-molybdenum cofactor + GTP + H+ => Bis-molybdopterin mono-guanine dinucleotide + Diphosphate  (cytosol)
   Genes: WP_045474382.1 or WP_045474938.1 or WP_045474941.1 or (WP_045474938.1 and WP_045474941.1)

56. Bis-molybdopterin guanine dinucleotide synthase (BMOGDS2)
   Bis-molybdopterin mono-guanine dinucleotide + GTP + H+ => Bis-molybdopterin guanine dinucleotide + Diphosphate  (cytosol)
   Genes: WP_045474382.1 or WP_045474938.1 or WP_045474941.1 or (WP_045474938.1 and WP_045474941.1)

57. Molybdenum cofactor synthase (MOCOS)
   2 H+ + Molybdate + Adenylated molybdopterin => AMP + Cu2+ + H2O + Molybdenum cofactor  (cytosol)
   Genes: WP_045476198.1

58. Gamma-glutamylcysteine synthetase (GLUCYS), EC 6.3.2.2
   ATP + L-Cysteine + L-Glutamate => ADP + Gamma-L-Glutamyl-L-cysteine + H+ + Phosphate  (cytosol)

59. Glutathione synthetase (GTHS), EC 6.3.2.3
   ATP + Gamma-L-Glutamyl-L-cysteine + Glycine => ADP + Reduced glutathione + H+ + Phosphate  (cytosol)
   Genes: WP_045475272.1

60. Glutathione oxidoreductase (GTHOr), EC 1.8.1.7
   Oxidized glutathione + H+ + NADPH <=> 2 Reduced glutathione + NADP+  (cytosol)

61. Glutamyl-tRNA synthetase (GLUTRS), EC 6.1.1.24
   ATP + L-Glutamate + TRNA (Glu) => AMP + L-Glutamyl-tRNA(Glu) + Diphosphate  (cytosol)
   Genes: WP_045473339.1 or WP_045474923.1

62. Glutamyl-tRNA reductase (GLUTRR), EC 1.2.1.70
   L-Glutamyl-tRNA(Glu) + H+ + NADPH => L-Glutamate 1-semialdehyde + NADP+ + TRNA (Glu)  (cytosol)
   Genes: WP_045476393.1

63. Glutamate-1-semialdehyde aminotransferase (G1SAT), EC 5.4.3.8
   L-Glutamate 1-semialdehyde <=> 5-Amino-4-oxopentanoate  (cytosol)
   Genes: WP_045472965.1

64. Porphobilinogen synthase (PPBNGS), EC 4.2.1.24
   2 5-Amino-4-oxopentanoate => H+ + 2 H2O + Porphobilinogen  (cytosol)
   Genes: WP_045471661.1

65. Hydroxymethylbilane synthase (HMBS), EC 4.3.1.8
   H2O + 4 Porphobilinogen => Hydroxymethylbilane + 4 Ammonium  (cytosol)
   Genes: WP_045477150.1

66. Uroporphyrinogen-III synthase (UPP3S), EC 4.2.1.75
   Hydroxymethylbilane => H2O + Uroporphyrinogen III  (cytosol)
   Genes: WP_045477864.1

67. Uroporphyrinogen methyltransferase (UPP3MT), EC 2.1.1.107
   2 S-Adenosyl-L-methionine + Uroporphyrinogen III => 2 S-Adenosyl-L-homocysteine + Dihydrosirohydrochlorin + H+  (cytosol)
   Genes: WP_045473496.1

68. Sirohydrochlorin dehydrogenase (NAD) (SHCHD2), EC 1.3.1.76
   Dihydrosirohydrochlorin + NAD+ => H+ + NADH + Sirohydrochlorin  (cytosol)
   Genes: WP_045473496.1

69. Uroporphyrinogen decarboxylase (uroporphyrinogen III) (UPPDC1), EC 4.1.1.37
   4 H+ + Uroporphyrinogen III => 4 CO2 + Coproporphyrinogen III  (cytosol)
   Genes: WP_045479225.1

70. Coproporphyrinogen oxidase (O2 required) (CPPPGO), EC 1.3.3.3
   Coproporphyrinogen III + 2 H+ + O2 => 2 CO2 + 2 H2O + Protoporphyrinogen IX  (cytosol)
   Genes: WP_083942607.1

71. Protoporphyrinogen oxidase (aerobic) (PPPGO), EC 1.3.3.4
   1.5 O2 + Protoporphyrinogen IX => 3 H2O + Protoporphyrin  (cytosol)
   Genes: WP_045471794.1 or WP_045477456.1

72. Oxygen Independent coproporphyrinogen-III oxidase (CPPPGO2), EC 1.3.99.22
   2 S-Adenosyl-L-methionine + Coproporphyrinogen III => 2 CO2 + 2 5'-Deoxyadenosine + 2 L-Methionine + Protoporphyrinogen IX  (cytosol)
   Genes: WP_045471547.1 or WP_045477789.1

73. O-Phospho-4-hydroxy-L-threonine:2-oxoglutarate aminotransferase (OHPBAT), EC 2.6.1.52
   L-Glutamate + 2-Oxo-3-hydroxy-4-phosphobutanoate <=> 2-Oxoglutarate + O-Phospho-4-hydroxy-L-threonine  (cytosol)
   Genes: WP_045476811.1

74. 4-Hydroxy-L-threonine synthase (4HTHRS), EC 4.2.3.1
   H2O + O-Phospho-4-hydroxy-L-threonine => 4-Hydroxy-L-threonine + Phosphate  (cytosol)
   Genes: WP_045479931.1

75. 4-Hydroxy-L-threonine kinase (4HTHRK), EC 2.7.1
   4-Hydroxy-L-threonine + ATP => ADP + H+ + O-Phospho-4-hydroxy-L-threonine  (cytosol)

76. 4-amino-2-methyl-5-phosphomethylpyrimidine synthetase (AMPMS)
   5-amino-1-(5-phospho-D-ribosyl)imidazole + H2O => 4-Amino-2-methyl-5-phosphomethylpyrimidine + 2 Formate + 4 H+  (cytosol)
   Genes: WP_045475427.1

77. Phosphomethylpyrimidine kinase (PMPK), EC 2.7.4.7
   4-Amino-2-methyl-5-phosphomethylpyrimidine + ATP => 2-Methyl-4-amino-5-hydroxymethylpyrimidine diphosphate + ADP  (cytosol)
   Genes: WP_045475732.1 or WP_045475734.1

78. 2-Methyl-4-amino-5-hydroxymethylpyrimidine diphosphatase (2MAHMP)
   2-Methyl-4-amino-5-hydroxymethylpyrimidine diphosphate + H2O => 4-Amino-2-methyl-5-phosphomethylpyrimidine + H+ + Phosphate  (cytosol)
   Genes: WP_045476192.1

79. 4-amino-2-methyl-5-phosphomethylpyrimidine synthetase (AMPMS2)
   5-amino-1-(5-phospho-D-ribosyl)imidazole + H2O + NAD+ => 4-Amino-2-methyl-5-phosphomethylpyrimidine + 2 Formate + 3 H+ + NADH  (cytosol)
   Genes: WP_045475427.1

80. Aspartate 1-decarboxylase (ASP1DC), EC 4.1.1.15
   L-Aspartate + H+ => Beta-Alanine + CO2  (cytosol)
   Genes: WP_045478180.1

81. Pantothenate synthase (PANTS), EC 6.3.2.1
   Beta-Alanine + ATP + (R)-Pantoate => AMP + H+ + (R)-Pantothenate + Diphosphate  (cytosol)
   Genes: WP_045472828.1

82. Pantothenate kinase (PNTK), EC 2.7.1.33
   ATP + (R)-Pantothenate => D-4'-Phosphopantothenate + ADP + H+  (cytosol)
   Genes: WP_045478266.1

83. Phosphopantothenate-cysteine ligase (PPNCL2), EC 6.3.2.5
   D-4'-Phosphopantothenate + CTP + L-Cysteine => N-((R)-4-Phosphopantothenoyl)-L-cysteine + CMP + H+ + Diphosphate  (cytosol)
   Genes: WP_045473416.1

84. Phosphopantothenoylcysteine decarboxylase (PPCDC), EC 4.1.1.36
   N-((R)-4-Phosphopantothenoyl)-L-cysteine + H+ => CO2 + Pantetheine 4'-phosphate  (cytosol)
   Genes: WP_045473416.1

85. Pantetheine-phosphate adenylyltransferase (PTPATi), EC 2.7.7.3
   ATP + H+ + Pantetheine 4'-phosphate => Dephospho-CoA + Diphosphate  (cytosol)
   Genes: WP_045471658.1

86. Dephospho-CoA kinase (DPCOAK), EC 2.7.1.24
   ATP + Dephospho-CoA => ADP + CoA + H+  (cytosol)
   Genes: WP_045475095.1

87. L-aspartate oxidase (ASPO3)
   L-Aspartate + Ubiquinone-8 => H+ + Iminoaspartate + Ubiquinol-8  (cytosol)
   Genes: WP_045475926.1

88. L-aspartate oxidase (ASPO5), EC 1.5.99
   L-Aspartate + Fumarate => H+ + Iminoaspartate + Succinate  (cytosol)
   Genes: WP_045475926.1

89. L-aspartate oxidase (ASPO6), EC 1.4.3.16
   L-Aspartate + O2 => H+ + Hydrogen peroxide + Iminoaspartate  (cytosol)
   Genes: WP_045475926.1

90. Biotin synthase (ala-L producing) (BTS2)
   L-Cysteine + Dethiobiotin => L-Alanine + Biotin + 2 H+  (cytosol)
   Genes: WP_045473408.1

91. Biotin synthase (BTS4), EC 2.8.1.6
   S-Adenosyl-L-methionine + Dethiobiotin + Sulfur => Biotin + 5'-Deoxyadenosine + H+ + L-Methionine  (cytosol)
   Genes: WP_045473408.1

92. Chorismate pyruvate lyase (CHRPL), EC 4.1.3.40
   Chorismate => 4-Hydroxybenzoate + Pyruvate  (cytosol)
   Genes: WP_083942606.1

93. Cyclic pyranopterin monophosphate synthase (CPMPS), EC 4.1.99.18
   GTP + H2O => Cyclic pyranopterin monophosphate + Diphosphate  (cytosol)
   Genes: WP_045474115.1 and WP_083942663.1

94. 3,4-Dihydroxy-2-butanone-4-phosphate synthase (DB4PS), EC 4.1.99.12
   D-Ribulose 5-phosphate => 3,4-dihydroxy-2-butanone 4-phosphate + Formate + H+  (cytosol)
   Genes: WP_045476242.1

95. Riboflavin synthase (RBFSa), EC 2.5.1.78
   4-(1-D-Ribitylamino)-5-aminouracil + 3,4-dihydroxy-2-butanone 4-phosphate => 6,7-Dimethyl-8-(1-D-ribityl)lumazine + 2 H2O + Phosphate  (cytosol)
   Genes: WP_045476241.1 or WP_045476566.1

96. Riboflavin synthase (RBFSb), EC 2.5.1.9
   2 6,7-Dimethyl-8-(1-D-ribityl)lumazine => 4-(1-D-Ribitylamino)-5-aminouracil + Riboflavin  (cytosol)

97. Riboflavin kinase (RBFK), EC 2.7.1.26
   ATP + Riboflavin => ADP + FMN + H+  (cytosol)
   Genes: WP_045474737.1

98. FMN adenylyltransferase (FMNAT), EC 2.7.7.2
   ATP + FMN + H+ => FAD + Diphosphate  (cytosol)
   Genes: WP_045474737.1

99. FMN reductase (FMNRx), EC 1.5.1.42
   FMN + H+ + NADH => Reduced FMN + NAD+  (cytosol)
   Genes: WP_045476719.1

100. 2,3-dihydroxybenzoylserine hydrolase (DHBSH)
   2,3-dihydroxybenzoylserine + H2O => 2,3-Dihydroxybenzoate + L-Serine  (cytosol)

101. 2,3-dihydroxybenzoate adenylate synthase (DHBSr), EC 2.7.7.58
   2,3-Dihydroxybenzoate + ATP => (2,3-Dihydroxybenzoyl)adenylate + Diphosphate  (cytosol)

102. Enterochelin synthase (ENTCS_1)
   3 (2,3-Dihydroxybenzoyl)adenylate + 3 L-seryl-AMP => 6 AMP + Enterochelin + 6 H+  (cytosol)

103. (L-seryl)adenylate synthase (SERASr)
   ATP + H+ + L-Serine <=> Diphosphate + L-seryl-AMP  (cytosol)
   Genes: WP_045476288.1

104. Erythrose 4-phosphate dehydrogenase (E4PD), EC 1.2.1.72
   D-Erythrose 4-phosphate + H2O + NAD+ <=> 4-Phospho-D-erythronate + 2 H+ + NADH  (cytosol)
   Genes: WP_045473095.1

105. Erythronate 4-phosphate (4per) dehydrogenase (PERD), EC 1.1.1.290
   4-Phospho-D-erythronate + NAD+ <=> H+ + NADH + 2-Oxo-3-hydroxy-4-phosphobutanoate  (cytosol)
   Genes: WP_045476319.1

106. GDP diphosphokinase (GDPDPK), EC 2.7.6.5
   ATP + GDP => AMP + H+ + Guanosine 3',5'-bis(diphosphate)  (cytosol)
   Genes: WP_045471884.1 or WP_045475311.1

107. Guanosine-3',5'-bis(diphosphate) 3'-diphosphatase (PPGPPDP), EC 3.1.7.2
   H2O + Guanosine 3',5'-bis(diphosphate) => GDP + Diphosphate  (cytosol)
   Genes: WP_045471884.1 or WP_045474909.1

108. GTP cyclohydrolase I (GTPCI), EC 3.5.4.16
   GTP + H2O => 2-Amino-4-hydroxy-6-(erythro-1,2,3-trihydroxypropyl)dihydropteridine triphosphate + Formate + H+  (cytosol)
   Genes: WP_045473875.1 or WP_045474216.1

109. Dihydroneopterin triphosphate pyrophosphatase (DNTPPA), EC 3.6.1.67
   2-Amino-4-hydroxy-6-(erythro-1,2,3-trihydroxypropyl)dihydropteridine triphosphate + H2O => Dihydroneopterin monophosphate + H+ + Diphosphate  (cytosol)
   Genes: WP_045473427.1 or WP_045473830.1 or WP_045479274.1 or WP_083942495.1 or WP_083942727.1

110. Dihydroneopterin monophosphate dephosphorylase (DNMPPA), EC 3.6.1.-
   Dihydroneopterin monophosphate + H2O => Dihydroneopterin + Phosphate  (cytosol)
   Genes: WP_045473830.1 or WP_083942495.1 or WP_083942727.1

111. Dihydroneopterin aldolase reversible (DHNPA2r), EC 4.1.2.25
   Dihydroneopterin <=> 6-hydroxymethyl dihydropterin + Glycolaldehyde  (cytosol)
   Genes: WP_045472183.1

112. 6-hydroxymethyl-dihydropterin pyrophosphokinase (HPPK2), EC 2.7.6.3
   6-hydroxymethyl dihydropterin + ATP => 6-hydroxymethyl-dihydropterin pyrophosphate + AMP + H+  (cytosol)
   Genes: WP_045474375.1

113. GTP cyclohydrolase II (25drapp) (GTPCII2), EC 3.5.4.25
   GTP + 3 H2O => 2,5-Diamino-6-(ribosylamino)-4-(3H)-pyrimidinone 5'-phosphate + Formate + 2 H+ + Diphosphate  (cytosol)
   Genes: WP_045476242.1

114. Diaminohydroxyphosphoribosylaminopryrimidine deaminase (25drapp) (DHPPDA2), EC 3.5.4.26
   2,5-Diamino-6-(ribosylamino)-4-(3H)-pyrimidinone 5'-phosphate + H+ + H2O => 5-Amino-6-(5'-phosphoribosylamino)uracil + Ammonium  (cytosol)
   Genes: WP_045472666.1

115. 5-amino-6-(5-phosphoribosylamino)uracil reductase (APRAUR), EC 1.1.1.193
   5-Amino-6-(5'-phosphoribosylamino)uracil + H+ + NADPH => 5-Amino-6-(5'-phosphoribitylamino)uracil + NADP+  (cytosol)
   Genes: WP_045472666.1

116. Pyrimidine phosphatase (PMDPHT), EC 3.1.3.-
   5-Amino-6-(5'-phosphoribitylamino)uracil + H2O => 4-(1-D-Ribitylamino)-5-aminouracil + Phosphate  (cytosol)

117. GTP diphosphokinase (GTPDPK), EC 2.7.6.5
   ATP + GTP => AMP + Guanosine 3'-diphosphate 5'-triphosphate + H+  (cytosol)
   Genes: WP_045474268.1 or WP_045475311.1

118. Guanosine 3'-diphosphate 5'-triphosphate 3'-diphosphatase (GDPTPDP), EC 3.1.7.2
   Guanosine 3'-diphosphate 5'-triphosphate + H2O => GTP + Diphosphate  (cytosol)
   Genes: WP_045471884.1 or WP_045474909.1

119. Guanosine-5'-triphosphate,3'-diphosphate diphosphatase (GTPDPDP), EC 3.6.1.40
   Guanosine 3'-diphosphate 5'-triphosphate + H2O => H+ + Phosphate + Guanosine 3',5'-bis(diphosphate)  (cytosol)
   Genes: WP_045477801.1

120. Hydroxymethylpyrimidine kinase (ATP) (HMPK1), EC 2.7.1.49
   4-Amino-5-hydroxymethyl-2-methylpyrimidine + ATP => 4-Amino-2-methyl-5-phosphomethylpyrimidine + ADP + H+  (cytosol)
   Genes: WP_045475732.1 or WP_045475734.1

121. Lipoyl(octanoyl) transferase (LIPOCT)
   H+ + Octanoyl-ACP (n-C8:0ACP) => Acyl carrier protein + Octanoate (protein bound)  (cytosol)
   Genes: WP_045474231.1

122. 3-methyl-2-oxobutanoate hydroxymethyltransferase (MOHMT), EC 2.1.2.11
   3-Methyl-2-oxobutanoate + H2O + 5,10-Methylenetetrahydrofolate => 2-Dehydropantoate + 5,6,7,8-Tetrahydrofolate  (cytosol)
   Genes: WP_045474373.1

123. 2-dehydropantoate 2-reductase (DPR), EC 1.1.1.169
   2-Dehydropantoate + H+ + NADPH => NADP+ + (R)-Pantoate  (cytosol)
   Genes: WP_045474929.1

124. NAD diphosphatase (NADDP), EC 3.6.1.9
   H2O + NAD+ => AMP + 2 H+ + NMN  (cytosol)
   Genes: WP_045472244.1 or WP_045477100.1

125. NMN nucleosidase (NMNN), EC 3.2.2.14
   H2O + NMN => H+ + Nicotinamide + Alpha-D-Ribose 5-phosphate  (cytosol)

126. Nicotinamidase (NNAM), EC 3.5.1.19
   H2O + Nicotinamide => Nicotinate + Ammonium  (cytosol)
   Genes: WP_045471455.1

127. Nicotinic acid mononucleotide pyrophosphorylase (NAMNPP), EC 6.3.4.21
   ATP + H2O + Nicotinate + 5-Phospho-alpha-D-ribose 1-diphosphate => ADP + Nicotinate D-ribonucleotide + Phosphate + Diphosphate  (cytosol)
   Genes: WP_045475723.1

128. NAD kinase (NADK), EC 2.7.1.23
   ATP + NAD+ => ADP + H+ + NADP+  (cytosol)
   Genes: WP_045476187.1

129. NAD synthase (nh3) (NADS1), EC 6.3.1.5
   ATP + Deamino-NAD+ + Ammonium => AMP + H+ + NAD+ + Diphosphate  (cytosol)
   Genes: WP_045476855.1

130. Nmn hydrolysis (NMNR), EC 3.1.3.5
   H2O + NMN => Phosphate + N Ribosylnicotinamide C11H15N2O5  (extracellular space)
   Genes: WP_045477320.1

131. Naphthoate synthase (NPHS), EC 4.1.3.36
   O-Succinylbenzoyl-CoA => CoA + 1,4-Dihydroxy-2-naphthoate  (cytosol)
   Genes: WP_045471833.1

132. Ribosylnicotinamide kinase (RNMK), EC 2.7.1.22
   ATP + N Ribosylnicotinamide C11H15N2O5 => ADP + H+ + NMN  (cytosol)

133. Tyrosine lyase (TYRL), EC 4.1.99.19
   S-Adenosyl-L-methionine + NADPH + L-Tyrosine => P-Cresol + 5'-Deoxyadenosine + Dehydroglycine + H+ + L-Methionine + NADP+  (cytosol)
   Genes: WP_045476858.1

Genes: WP_045476192.1, WP_045479931.1, WP_045475611.1, WP_045475613.1, WP_045477604.1, WP_045479626.1, WP_045472664.1, WP_045474432.1, WP_045475057.1, WP_045473328.1, WP_045475427.1, WP_045472666.1, WP_045478180.1, WP_045475926.1, WP_045476198.1, WP_045474382.1, WP_045474938.1, WP_045474941.1, WP_045473408.1, WP_045475654.1, WP_083942606.1, WP_045474115.1, WP_083942663.1, WP_083942607.1, WP_045471547.1, WP_045477789.1, WP_045476242.1, WP_045476160.1, WP_045477508.1, WP_045472661.1, WP_052491842.1, WP_045472183.1, WP_083942729.1, WP_045474060.1, WP_045471398.1, WP_045477576.1, WP_045473830.1, WP_083942495.1, WP_083942727.1, WP_045473427.1, WP_045479274.1, WP_045475095.1, WP_045474929.1, WP_045474682.1, WP_045474214.1, WP_045473095.1, WP_045480569.1, WP_045474737.1, WP_045476719.1, WP_045472965.1, WP_045471884.1, WP_045475311.1, WP_045474909.1, WP_045476393.1, WP_045473339.1, WP_045474923.1, WP_045475272.1, WP_045473875.1, WP_045474216.1, WP_045477801.1, WP_045474268.1, WP_045477603.1, WP_045477150.1, WP_045475732.1, WP_045475734.1, WP_045474375.1, WP_045476103.1, WP_045476104.1, WP_045476097.1, WP_045474231.1, WP_045474229.1, WP_045474108.1, WP_045472093.1, WP_045472097.1, WP_045474697.1, WP_045474373.1, WP_045473959.1, WP_045474699.1, WP_045474706.1, WP_045472244.1, WP_045477100.1, WP_045476187.1, WP_045476855.1, WP_045475723.1, WP_045477320.1, WP_045471455.1, WP_045475761.1, WP_045471833.1, WP_045480451.1, WP_045476811.1, WP_045475736.1, WP_045474428.1, WP_045472828.1, WP_045477708.1, WP_045473123.1, WP_045472789.1, WP_045475064.1, WP_045476319.1, WP_045478266.1, WP_045471661.1, WP_045473416.1, WP_045471794.1, WP_045477456.1, WP_045471658.1, WP_045478994.1, WP_045476241.1, WP_045476566.1, WP_045476288.1, WP_045473496.1, WP_045473723.1, WP_045474159.1, WP_045476858.1, WP_045474686.1, WP_045477864.1, WP_045479225.1